Generation of precursor metabolites and energy

Organism: Capsicum annuum
Source: Plant Reactome R-CAN-2961031; GO: generation of precursor metabolites and energy (GO:0006091)

Inferred computationally, by protein orthology, from the curated rice pathway; names of forms and residue numbers follow that pathway's proteins.

Part of: Metabolism and regulation
Contains the pathways:
- Mitochondrial pyruvate metabolism
- TCA cycle (plant)

Genes (sub-pathways included) (22): CTS, LOC107848011, LOC107853311, LOC107864063, LOC107870847, LOC107875306, SCS, T459_06183, T459_06321, T459_06338, T459_06457, T459_07106, T459_08475, T459_13902, T459_15259, T459_15664, T459_20829, T459_21148, T459_21744, T459_25259, T459_31409, T459_31442